Lysine degradation - Sandaracinobacteroides saxicola
KEGG pathway sand00310
Organism: Sandaracinobacteroides saxicola (Prokaryotes > Bacteria > Alphaproteobacteria > Sandaracinobacteroides)
The steps and any description are KEGG's general ones. This genome's genes are matched to them by orthology.
Class: Metabolism > Amino acid metabolism

[Reactions]
* 5-Oxopentanoate <=> Glutarate. 5-Oxopentanoate + NAD+ + H2O <=> Glutarate + NADH + H+ (R02401, EC 1.2.1.20). Catalysed by succinate-semialdehyde dehydrogenase / glutarate-semialdehyde dehydrogenase: H3309_00185.
* Glutaryl-CoA => Crotonoyl-CoA. Glutaryl-CoA + Electron-transferring flavoprotein <=> Crotonoyl-CoA + Reduced electron-transferring flavoprotein + CO2 (R02488, EC 1.3.8.6). Catalysed by glutaryl-CoA dehydrogenase: H3309_00120.
* Crotonoyl-CoA => (S)-3-Hydroxybutanoyl-CoA. (S)-3-Hydroxybutanoyl-CoA <=> Crotonoyl-CoA + H2O (R03026, EC 4.2.1.17). Catalysed by enoyl-CoA hydratase: H3309_14785; 3-hydroxyacyl-CoA dehydrogenase / enoyl-CoA hydratase / 3-hydroxybutyryl-CoA epimerase: H3309_07340.
* (S)-3-Hydroxybutanoyl-CoA <=> Acetoacetyl-CoA. (S)-3-Hydroxybutanoyl-CoA + NAD+ <=> Acetoacetyl-CoA + NADH + H+ (R01975, EC 1.1.1.35). Catalysed by 3-hydroxyacyl-CoA dehydrogenase / enoyl-CoA hydratase / 3-hydroxybutyryl-CoA epimerase: H3309_07340.
* Acetoacetyl-CoA => Acetyl-CoA. 2 Acetyl-CoA <=> CoA + Acetoacetyl-CoA (R00238, EC 2.3.1.9). Catalysed by acetyl-CoA C-acetyltransferase: H3309_00290, H3309_07335, H3309_08475, H3309_16270, H3309_16700.
* L-Lysine <=> D-Lysine (R00460, EC 5.1.1.10). Catalysed by amino-acid racemase: H3309_01680.
* [Dihydrolipoyllysine-residue succinyltransferase] S-glutaryldihydrolipoyllysine => Glutaryl-CoA. Glutaryl-CoA + Enzyme N6-(dihydrolipoyl)lysine <=> CoA + [Dihydrolipoyllysine-residue succinyltransferase] S-glutaryldihydrolipoyllysine (R02571, EC 2.3.1.61). Catalysed by 2-oxoglutarate dehydrogenase E2 component (dihydrolipoamide succinyltransferase): odhB (H3309_15945).
* Enzyme N6-(dihydrolipoyl)lysine => Enzyme N6-(lipoyl)lysine. Enzyme N6-(dihydrolipoyl)lysine + NAD+ <=> Enzyme N6-(lipoyl)lysine + NADH + H+ (R07618, EC 1.8.1.4). Catalysed by dihydrolipoyl dehydrogenase: lpdA (H3309_03380), lpdA (H3309_15930).
* D-Lysine <=> 6-Amino-2-oxohexanoate. D-Lysine + 2-Oxo acid <=> 6-Amino-2-oxohexanoate + D-Amino acid (R02851, EC 2.6.1.21). Catalysed by D-alanine transaminase: H3309_02210.
* 4-Trimethylammoniobutanal => 4-Trimethylammoniobutanoate. 4-Trimethylammoniobutanal + NAD+ + H2O <=> 4-Trimethylammoniobutanoate + NADH + H+ (R03283, EC 1.2.1.3). Catalysed by aldehyde dehydrogenase (NAD+): H3309_11305.
